MapMan bin: Solute transport > channels
Species: Beta vulgaris subsp. vulgaris
Database: MapMan bin assignment (MapMan store resource 534)
Identifier: 24.3
Parent bin: Solute transport
Child terms with annotated genes: Solute transport > channels > MIP family (27); Solute transport > channels > anion channel (SLAC) (5); Solute transport > channels > anion channel (QUAC/ALMT) (8); Solute transport > channels > copper cation channel (COPT) (3); Solute transport > channels > magnesium cation transporter (MMgT) (1); Solute transport > channels > calcium-dependent anion channel (Ca-ClC) (1); Solute transport > channels > MCU calcium uniporter complex (6); Solute transport > channels > fluoride anion export channel (FEX) (2); Solute transport > channels > mechanosensitive ion channel (Piezo) (1); Solute transport > channels > non-specific cation channel (PQL1) (3); Solute transport > channels > VIC superfamily (40); Solute transport > channels > CorA family (12); Solute transport > channels > AMT family (6); Solute transport > channels > mechanosensitive ion channel (MSL) (16); Solute transport > channels > mechanosensitive cation channel (MCA) (2); Solute transport > channels > calcium-permeable channel (OSCA) (10); Solute transport > channels > chloride anion channel (VCCN) (1); Solute transport > channels > ligand-gated cation channel (GLR) (17)

Solute transport > channels > MIP family (27):
- bv1_004510_fpur
- bv1_004520_shpz
- bv2_024080_gqok
- bv2_027750_xash
- bv2_027770_aejh
- bv2_032220_ydno
- bv2_035730_fzwq
- bv2_037210_iuuk
- bv3_064130_qzqg
- bv3_067710_gghp
- bv3_069870_kqew
- bv5_104450_xunf
- bv5_107800_jecw
- bv5_107810_zkgo
- bv6_138150_gkiq
- bv6_138160_oani
- bv7_162170_cqnr
- bv7_174560_ynzf
- bv7_179210_kzkq
- bv8_188920_dreg
- bv8_201020_ughi
- bv9_207940_yige
- bv9_207950_ixem
- bv9_213920_reke
- bv9_214800_iwpe
- bv9_221230_dkzm
- bv9_223200_hmzo

Solute transport > channels > anion channel (SLAC) (5):
bv9_202560_mdpu bv3_052940_hesw bv5_101630_pxat bv1_006290_wfni bv8_185840_hapk

Solute transport > channels > anion channel (QUAC/ALMT) (8):
bv1_002690_jitd, bv3_055110_rukx, bv5_098460_cpcs, bv5_106500_pdus, bv5_110840_fsfm, bv6_142230_psiy, bv7_171070_ynza, bv7_171110_ethm

Solute transport > channels > copper cation channel (COPT) (3):
- bv_004990_mxdi
- bv6_130920_frdf
- bv7_173030_ehef

Solute transport > channels > magnesium cation transporter (MMgT) (1):
bv1_000310_ofuz

Solute transport > channels > calcium-dependent anion channel (Ca-ClC) (1):
bv9_211510_xaaa

Solute transport > channels > MCU calcium uniporter complex (6):
- bv6_129790_utgs
- bv9_216550_swfx
- bv7_168780_zscw
- bv2_030870_zoaq
- bv6_137880_cttw
- bv8_192900_ktya

Solute transport > channels > fluoride anion export channel (FEX) (2):
- bv1_000200_iemq
- bv7_168930_aepg

Solute transport > channels > mechanosensitive ion channel (Piezo) (1):
bv7_179380_grse

Solute transport > channels > non-specific cation channel (PQL1) (3):
bv6_137950_sedp, bv_029230_axaz, bv5_112550_upqh

Solute transport > channels > VIC superfamily (40):
bv8_192330_uxda, bv4_090180_zssg, bv2_040000_gqzi, bv8_202040_fkxj, bv2_045250_jxuc, bv2_043220_rzpp, bv9_204160_rdry, bv4_090170_aydt, bv_003720_jzxs, bv9_205300_owdw, bv6_144160_zztn, bv8_195260_ywgq, bv1_003240_anam, bv1_003250_czog, bv6_143700_ptey, bv5_101790_hccf, bv5_110040_ndkk, bv9_203980_yzjw, bv9_207760_emuj, bv8_184500_zzgu, bv5_101040_cugy, bv4_090200_eaqg, bv8_188500_rtqy, bv1_000790_ykfy, bv2_047040_fjjf,
bv2_045670_wgfx, bv9_222350_sxit, bv2_043230_fohn, bv1_000650_phuh, bv2_045260_zeog, bv_002500_dhzq, bv1_003220_izyj, bv2_043240_aada, bv3_066600_wzxk, bv4_079920_xuwp, bv9_207750_rums, bv7_179430_kowf, bv3_052330_egch, bv4_093190_qpuw, bv4_072850_mfxj

Solute transport > channels > CorA family (12):
- bv9_222100_zpun
- bv9_210760_tnqs
- bv4_094120_wtmq
- bv5_120390_cyqn
- bv2_036130_dshy
- bv_003980_qncf
- bv4_078470_xphc
- bv7_157750_uhyz
- bv9_222800_kttp
- bv6_136460_pmtm
- bv2_044260_yyyp
- bv9_221120_pgzt

Solute transport > channels > AMT family (6):
bv4_077340_doya bv7_172350_uupo bv4_077360_rcip bv_008290_khfz bv3_069690_chur bv7_166190_cmyu

Solute transport > channels > mechanosensitive ion channel (MSL) (16):
bv1_004200_hiix, bv1_020290_jpet, bv2_034050_gqeo, bv4_072450_sdhp, bv4_072460_jhsk, bv4_083710_zqha, bv5_107560_mkim, bv5_107570_wewn, bv5_107600_hcrz, bv6_133720_orxo, bv9_213430_wjgt, bv9_221250_jhjr, bv9_223750_rgyf, bv_010790_ieit, bv_010800_kmqi, bv_010900_nwjh

Solute transport > channels > mechanosensitive cation channel (MCA) (2):
- bv1_020830_zjfn
- bv6_134280_knmk

Solute transport > channels > calcium-permeable channel (OSCA) (10):
bv8_185610_gffg, bv8_187700_wjoj, bv2_040450_ogdm, bv7_162830_fkjn, bv2_041190_taqt, bv5_107330_woke, bv6_153280_tgjd, bv8_187870_rmex, bv2_040220_onet, bv6_152720_gwhp

Solute transport > channels > chloride anion channel (VCCN) (1):
- bv1_004800_nafi

Solute transport > channels > ligand-gated cation channel (GLR) (17):
bv3_054740_riir, bv5_106310_yewj, bv9_215640_pjxx, bv2_045120_urux, bv9_208360_ctxw, bv2_045110_ofku, bv8_188160_zmwh, bv9_215660_xswf, bv_018060_xdyc, bv8_188170_uiui, bv6_135940_xasr, bv6_135930_aphq, bv6_149730_wmiy, bv1_014290_iccf, bv1_005640_zdui, bv2_045100_tarh, bv6_149710_pnnc
